Glycogen biosynthesis in Winogradskyella aurantia

Class: Glycan biosynthesis. Proteins placed by automatic annotation (unreviewed entries).

Other members. Genes: glgB (CA834_14090, A0A265UMT7)
